Tricarboxylic acid cycle in Desulfosporosinus hippei DSM 8344

Class: Carbohydrate metabolism. Proteins placed by automatic annotation (unreviewed entries).

Sub-pathway: isocitrate from oxaloacetate
Step 1 of 2: citrate synthase (unknown stereospecificity) (EC 2.3.3.16); citrate (Si)-synthase (EC 2.3.3.1). Genes: SAMN05443529_11154 (A0A1G8ALZ1)
  oxaloacetate + acetyl-CoA + H2O = citrate + CoA + H(+) [RHEA:16845]

Sub-pathway: succinate from succinyl-CoA (ligase route)
Step 1 of 1: succinate--CoA ligase (ADP-forming) (EC 6.2.1.5); succinate--CoA ligase (GDP-forming) (EC 6.2.1.4). Genes: sucC (SAMN05443529_12713, A0A1G8I1C6), sucD (SAMN05443529_12714, A0A1G8I1H3)
  succinate + ATP + CoA = succinyl-CoA + ADP + phosphate [RHEA:17661]
  GTP + succinate + CoA = succinyl-CoA + GDP + phosphate [RHEA:22120]

Not placed at a step:
Other members. Genes: SAMN05443529_11512 (A0A1G8DE55), SAMN05443529_13229 (A0A1G8JD24)
